KBase model GCF_000013185.1: Fatty acid biosynthesis
Organism: Baumannia cicadellinicola str. Hc (Homalodisca coagulata)
28 reactions and 8 genes.
The model file names no subsystems; reactions are grouped by the subsystem or pathway that their identifiers have in BiGG, VMH, KEGG or MetaCyc, so a group may be only a fragment of its pathway.

1. biotin-carboxyl-carrier-protein:carbon-dioxide ligase (ADP-forming), EC 6.3.4.14
   ATP + H2CO3 + Holo-[carboxylase] <=> ADP + Phosphate + H+ + Carboxybiotin-carboxyl-carrier protein  (cytosol)
   Genes: BCI_RS00255 and BCI_RS02505 and BCI_RS00260

2. Dodecanoyl-[acyl-carrier protein]:malonyl-CoA C-acyltransferase(decarboxylating, oxoacyl- and enoyl-reducing), EC 1.3.1.9, 2.3.1.86
   NADH + 2 H+ + (2E)-Dodecenoyl-[acp] => NAD + Dodecanoyl-ACP  (cytosol)
   Genes: BCI_RS01460

3. dodecanoyl-[acyl-carrier-protein]:malonyl-[acyl-carrier-protein] C-acyltransferase (decarboxylating), EC 2.3.1.179, 2.3.1.180, 2.3.1.41
   Dodecanoyl-ACP + Malonyl-acyl-carrierprotein- => CO2 + 3-oxotetradecanoyl-acp + ACP  (cytosol)
   Genes: BCI_RS02165 or BCI_RS01790

4. (3R)-3-Hydroxytetradecanoyl-[acyl-carrier-protein]:NADP+ oxidoreductase, EC 1.1.1.100, 2.3.1.85, 2.3.1.86
   NADP + HMA <=> NADPH + 3-oxotetradecanoyl-acp  (cytosol)
   Genes: BCI_RS02155

5. [Acyl-carrier-protein] acetyltransferase
   CoA + H+ + hexadecanoyl-acp <=> Palmitoyl-CoA + ACP  (cytosol)
   Genes: BCI_RS02160

6. Malonyl-CoA:[acyl-carrier-protein] S-malonyltransferase, EC 2.3.1.39, 2.3.1.85, 2.3.1.86
   H+ + Malonyl-CoA + ACP <=> CoA + Malonyl-acyl-carrierprotein-  (cytosol)
   Genes: BCI_RS02160

7. butyryl-[acyl-carrier protein]:malonyl-[acyl-carrier-protein] C-acyltransferase (decarboxylating), EC 2.3.1.179, 2.3.1.180, 2.3.1.41
   Butyryl-ACP + Malonyl-acyl-carrierprotein- => CO2 + 3-Oxohexanoyl-[acp] + ACP  (cytosol)
   Genes: BCI_RS02165 or BCI_RS01790

8. (3R)-3-Hydroxyhexanoyl-[acyl-carrier-protein]:NADP+ oxidoreductase, EC 1.1.1.100, 2.3.1.85, 2.3.1.86
   NADP + D-3-Hydroxyhexanoyl-[acp] <=> NADPH + 3-Oxohexanoyl-[acp]  (cytosol)
   Genes: BCI_RS02155

9. acetyl-CoA:[acyl-carrier-protein] S-acetyltransferase, EC 2.3.1.179, 2.3.1.180, 2.3.1.38
   Acetyl-CoA + ACP <=> CoA + Acetyl-ACP  (cytosol)
   Genes: BCI_RS02165

10. Acyl-[acyl-carrier-protein]:malonyl-[acyl-carrier-protein] C-acyltransferase (decarboxylating), EC 2.3.1.179, 2.3.1.180, 2.3.1.41
   Malonyl-acyl-carrierprotein- + Acetyl-ACP => CO2 + Acetoacetyl-ACP + ACP  (cytosol)
   Genes: BCI_RS02165 or BCI_RS01790

11. (3R)-3-Hydroxybutanoyl-[acyl-carrier protein]:NADP+ oxidoreductase, EC 1.1.1.100, 2.3.1.85, 2.3.1.86
   NADP + (R)-3-Hydroxybutanoyl-[acyl-carrier protein] <=> NADPH + Acetoacetyl-ACP  (cytosol)
   Genes: BCI_RS02155

12. fatty-acyl-ACP synthase (n-C14:0ACP), mitochondrial
   H2O + 2 NADP + CO2 + Myristoyl-ACP + ACP => 2 NADPH + 2 H+ + Dodecanoyl-ACP + Malonyl-acyl-carrierprotein-  (cytosol)

13. hexanoyl-[acyl-carrier protein]:malonyl-[acyl-carrier-protein] C-acyltransferase (decarboxylating), EC 2.3.1.179, 2.3.1.180, 2.3.1.41
   H+ + Hexanoyl-ACP + Malonyl-acyl-carrierprotein- => CO2 + 3-oxooctanoyl-acp + ACP  (cytosol)
   Genes: BCI_RS02165 or BCI_RS01790

14. (3R)-3-Hydroxyoctanoyl-[acyl-carrier-protein]:NADP+ oxidoreductase, EC 1.1.1.100, 2.3.1.85, 2.3.1.86
   NADP + (R)-3-Hydroxyoctanoyl-[acyl-carrier protein] <=> NADPH + H+ + 3-oxooctanoyl-acp  (cytosol)
   Genes: BCI_RS02155

15. Decanoyl-[acyl-carrier protein]:malonyl-[acyl-carrier-protein] C-acyltransferase (decarboxylating), EC 2.3.1.179, 2.3.1.180, 2.3.1.41
   Decanoyl-ACP + Malonyl-acyl-carrierprotein- => CO2 + 3-oxododecanoyl-acp + ACP  (cytosol)
   Genes: BCI_RS02165 or BCI_RS01790

16. (3R)-3-Hydroxydodecanoyl-[acyl-carrier-protein]:NADP+ oxidoreductase, EC 1.1.1.100, 2.3.1.85, 2.3.1.86
   NADP + D-3-Hydroxydodecanoyl-[acp] <=> NADPH + 3-oxododecanoyl-acp  (cytosol)
   Genes: BCI_RS02155

17. Tetradecanoyl-[acyl-carrier protein]:malonyl-[acyl-carrier-protein] C-acyltransferase (decarboxylating), EC 2.3.1.179, 2.3.1.180, 2.3.1.41
   Myristoyl-ACP + Malonyl-acyl-carrierprotein- => CO2 + 3-oxohexadecanoyl-acp + ACP  (cytosol)
   Genes: BCI_RS02165 or BCI_RS01790

18. (3R)-3-Hydroxypalmitoyl-[acyl-carrier-protein]:NADP+ oxidoreductase, EC 1.1.1.100, 2.3.1.85, 2.3.1.86
   NADP + R-3-hydroxypalmitoyl-acyl-carrierprotein- <=> NADPH + 3-oxohexadecanoyl-acp  (cytosol)
   Genes: BCI_RS02155

19. Octanoyl-[acyl-carrier protein]:malonyl-[acyl-carrier-protein] C-acyltransferase (decarboxylating), EC 2.3.1.179, 2.3.1.180, 2.3.1.41
   Octanoyl-ACP + Malonyl-acyl-carrierprotein- => CO2 + 3-oxodecanoyl-acp + ACP  (cytosol)
   Genes: BCI_RS02165 or BCI_RS01790

20. (3R)-3-Hydroxydecanoyl-[acyl-carrier-protein]:NADP+ oxidoreductase, EC 1.1.1.100, 2.3.1.85, 2.3.1.86
   NADP + (R)-3-Hydroxydecanoyl-[acyl-carrier protein] <=> NADPH + H+ + 3-oxodecanoyl-acp  (cytosol)
   Genes: BCI_RS02155

21. Decanoyl-[acyl-carrier protein]:malonyl-CoA C-acyltransferase(decarboxylating, oxoacyl- and enoyl-reducing), EC 1.3.1.9, 2.3.1.86
   NADH + 2 H+ + (2E)-Decenoyl-[acp] => NAD + Decanoyl-ACP  (cytosol)
   Genes: BCI_RS01460

22. Butyryl-[acyl-carrier protein]:malonyl-CoA C-acyltransferase(decarboxylating, oxoacyl- and enoyl-reducing), EC 1.3.1.9, 2.3.1.86
   NADH + 2 H+ + But-2-enoyl-[acyl-carrier protein] => NAD + Butyryl-ACP  (cytosol)
   Genes: BCI_RS01460

23. rxn07579, EC 1.3.1.-, 1.3.1.9
   NADH + H+ + (2E)-Octadecenoyl-[acp] <=> NAD + Stearoyl-[acyl-carrier protein]  (cytosol)
   Genes: BCI_RS01460

24. Octanoyl-[acyl-carrier protein]:malonyl-CoA C-acyltransferase(decarboxylating, oxoacyl- and enoyl-reducing), EC 1.3.1.9, 2.3.1.86
   NADH + H+ + (2E)-Octenoyl-[acp] => NAD + Octanoyl-ACP  (cytosol)
   Genes: BCI_RS01460

25. Hexadecanoyl-[acyl-carrier protein]:malonyl-CoA C-acyltransferase(decarboxylating, oxoacyl- and enoyl-reducing), EC 1.3.1.9, 2.3.1.86
   NADH + H+ + (2E)-Hexadecenoyl-[acp] => NAD + hexadecanoyl-acp  (cytosol)
   Genes: BCI_RS01460

26. Tetradecanoyl-[acyl-carrier protein]:malonyl-CoA C-acyltransferase(decarboxylating, oxoacyl- and enoyl-reducing), EC 1.3.1.9, 2.3.1.86
   NADH + 2 H+ + (2E)-Tetradecenoyl-[acp] => NAD + Myristoyl-ACP  (cytosol)
   Genes: BCI_RS01460

27. Hexanoyl-[acyl-carrier protein]:malonyl-CoA C-acyltransferase(decarboxylating, oxoacyl- and enoyl-reducing), EC 1.3.1.9, 2.3.1.86
   NADH + H+ + (2E)-Hexenoyl-[acp] => NAD + Hexanoyl-ACP  (cytosol)
   Genes: BCI_RS01460

28. Myristicoyl-CoA desaturase (n-C14:0CoA -> n-C14:1CoA)
   2 H2O + NADP + Tetradecenoyl-CoA => NADPH + O2 + 2 H+ + Myristoyl-CoA  (cytosol)